AGORA2 Fusobacterium gonidiaformans 3 1 5R: Glycerophospholipid metabolism
Organism: Fusobacterium gonidiaformans 3 1 5R
135 reactions and 14 genes.

1. 14-methyl-hexa-decanoyl-ACP[acyl-carrier-protein] transferase (AIHPDCOATA), EC 2.3.1.180
   14-methyl-hexa-decanoyl-ACP + CoA <-> acyl carrier protein + fa12coa,Anteiso-C17:0 CoA Anteisoheptadecanoyl-CoA  (cytosol)
   Genes: 469605.3.peg.981

2. 2-methylbutanoyl-CoA[acyl-carrier-protein] transferase (2MBCOATA), EC 2.3.1.180
   2-methylbutanoyl-CoA(4-) + acyl carrier protein <-> 2-methylbutanoyl-ACP,2-methylbutyryl-ACP + CoA  (cytosol)
   Genes: 469605.3.peg.981

3. 12-methyl-tetra-decanoyl-ACP[acyl-carrier-protein] transferase (AIPDCOATA), EC 2.3.1.180
   12-methyl-tetra-decanoyl-ACP + CoA <-> acyl carrier protein + fa4coa,Anteiso-C15:0 CoA Anteisopentadecanoyl-CoA  (cytosol)
   Genes: 469605.3.peg.981

4. 2-methylpropionyl-CoA[acyl-carrier-protein] transferase (IBCOATA), EC 2.3.1.180
   acyl carrier protein + isobutyryl-CoA(4-) <-> 2-methylpropionyl-ACP,isobutyryl-ACP + CoA  (cytosol)
   Genes: 469605.3.peg.981

5. 14-methyl-pentadecanoyl-ACP[acyl-carrier-protein] transferase (IHDCOATA), EC 2.3.1.180
   14-methyl-pentadecanoyl-ACP + CoA <-> acyl carrier protein + fa6coa,Iso-C16:0 CoA Isohexadecanoyl-CoA  (cytosol)
   Genes: 469605.3.peg.981

6. 15-methyl-hexa-decanoyl-ACP[acyl-carrier-protein] transferase (IHPDCOATA), EC 2.3.1.180
   15-methyl-hexa-decanoyl-ACP + CoA <-> acyl carrier protein + fa11coa, Iso-C17:0 CoA Isoheptadecanoyl-CoA  (cytosol)
   Genes: 469605.3.peg.981

7. 13-methyl-tetra-decanoyl-ACP[acyl-carrier-protein] transferase (IPDCOATA), EC 2.3.1.180
   13-methyl-tetra-decanoyl-ACP + CoA <-> acyl carrier protein + fa3coa,Iso-C15:0 CoA Isopentadecanoyl-CoA  (cytosol)
   Genes: 469605.3.peg.981

8. 12-methyl-tridecanoyl-ACP[acyl-carrier-protein] transferase (ITDCOATA), EC 2.3.1.180
   12-methyl-tridecanoyl-ACP + CoA <-> acyl carrier protein + fa1coa,Iso-C14:0 CoA Isotetradecanoyl-CoA  (cytosol)
   Genes: 469605.3.peg.981

9. 3-methylbutanoyl-CoA[acyl-carrier-protein] transferase (IVCOATA), EC 2.3.1.180
   acyl carrier protein + Isovaleryl-CoA <-> 3-methylbutanoyl-ACP,isovaleryl-ACP + CoA  (cytosol)
   Genes: 469605.3.peg.981

10. hexadecanoyl-ACP[acyl-carrier-protein] transferase (PMTCOATA), EC 2.3.1.180
   CoA + Palmitoyl-ACP (n-C16:0ACP) <-> acyl carrier protein + Palmitoyl-CoA (n-C16:0CoA)  (cytosol)
   Genes: 469605.3.peg.981

11. stearyl-ACP[acyl-carrier-protein] transferase (STCOATA), EC 2.3.1.180
   CoA + Octadecanoyl-ACP (n-C18:0ACP) <-> acyl carrier protein + Stearoyl-CoA (n-C18:0CoA)  (cytosol)
   Genes: 469605.3.peg.981

12. tetradecanoyl-ACP[acyl-carrier-protein] transferase (TDCOATA), EC 2.3.1.180
   CoA + Myristoyl-ACP (n-C14:0ACP) <-> acyl carrier protein + Tetradecanoyl-CoA (n-C14:0CoA)  (cytosol)
   Genes: 469605.3.peg.981

13. myristoyl-1-acylglycerol-3-phosphate O-acyltransferase (ACOAAGPAT140), EC 2.3.1.51
   1-tetradecanoyl-sn-glycerol 3-phosphate + Tetradecanoyl-CoA (n-C14:0CoA) -> CoA + 1,2-ditetradecanoyl-sn-glycerol 3-phosphate  (cytosol)
   Genes: 469605.3.peg.1887

14. CDP-diacylglycerol synthetase (n-C14:0) (DASYN140), EC 2.7.7.41
   CTP + H+ + 1,2-ditetradecanoyl-sn-glycerol 3-phosphate -> CDP-1,2-ditetradecanoylglycerol + Diphosphate  (cytosol)
   Genes: 469605.3.peg.1757

15. Phosphatidylglycerol synthase (n-C14:0) (PGSA140), EC 2.7.8.5
   CDP-1,2-ditetradecanoylglycerol + Glycerol 3-phosphate -> CMP + H+ + Phosphatidylglycerophosphate (ditetradecanoyl, n-C14:0)  (cytosol)
   Genes: 469605.3.peg.817

16. phosphatidylglycerol phosphate phosphatase (n-C14:0) (PGPP140), EC 3.1.3.27
   H2O + Phosphatidylglycerophosphate (ditetradecanoyl, n-C14:0) -> Phosphatidylglycerol (ditetradecanoyl, n-C14:0) + phosphate  (cytosol)
   Genes: 469605.3.peg.1212

17. myristoyl-cardiolipin synthase (CLPNS140), EC 2.7.8.-
   2 Phosphatidylglycerol (ditetradecanoyl, n-C14:0) <-> cardiolipin (tetratetradecanoyl, n-C14:0) + Glycerol  (cytosol)
   Genes: 469605.3.peg.753

18. palmitoyl-cardiolipin synthase (CLPNS160), EC 2.7.8.-
   2 Phosphatidylglycerol (dihexadecanoyl, n-C16:0) <-> cardiolipin (tetrahexadecanoyl, n-C16:0) + Glycerol  (cytosol)
   Genes: 469605.3.peg.753

19. stearoyl-cardiolipin synthase (CLPNS180), EC 2.7.8.-
   2 Phosphatidylglycerol (dioctadecanoyl, n-C18:0) <-> cardiolipin (tetraoctadecanoyl, n-C18:0) + Glycerol  (cytosol)
   Genes: 469605.3.peg.753

20. anteisopentadecanoyl-cardiolipin synthase (CLPNSAI15), EC 2.7.8.-
   2 Phosphatidylglycerol (12-methyl-tetradecanoyl, anteiso-C15) <-> cardiolipin (12-methyl-tetradecanoyl, anteiso-C15) + Glycerol  (cytosol)
   Genes: 469605.3.peg.753

21. anteisoheptadecanoyl-cardiolipin synthase (CLPNSAI17), EC 2.7.8.-
   2 Phosphatidylglycerol (14-methyl-hexadecanoyl, anteiso-C17) <-> cardiolipin (14-methyl-hexadecanoyl, anteiso-C17) + Glycerol  (cytosol)
   Genes: 469605.3.peg.753

22. isotetradecanoyl-cardiolipin synthase (CLPNSI14), EC 2.7.8.-
   2 Phosphatidylglycerol (12-methyltridecanoyl, iso-C14) <-> cardiolipin (12-methyl-tridecanoyl, iso-C14) + Glycerol  (cytosol)
   Genes: 469605.3.peg.753

23. isopentadecanoyl-cardiolipin synthase (CLPNSI15), EC 2.7.8.-
   2 Phosphatidylglycerol (13-methyltetradecanoyl, iso-C15) <-> cardiolipin (13-methyl-tetradecanoyl, iso-C15) + Glycerol  (cytosol)
   Genes: 469605.3.peg.753

24. isohexadecanoyl-cardiolipin synthase (CLPNSI16), EC 2.7.8.-
   2 Phosphatidylglycerol (14-methylpentadecanoyl, iso-C16) <-> cardiolipin (14-methyl-pentadecanoyl, iso-C16) + Glycerol  (cytosol)
   Genes: 469605.3.peg.753

25. isoheptadecanoyl-cardiolipin synthase (CLPNSI17), EC 2.7.8.-
   2 Phosphatidylglycerol (15-methyl-hexadecanoyl, iso-C17) <-> cardiolipin (15-methyl-hexadecanoyl, iso-C17) + Glycerol  (cytosol)
   Genes: 469605.3.peg.753

26. Glycerol Kinase (GLYK), EC 2.7.1.30
   ATP + Glycerol -> ADP + Glycerol 3-phosphate + H+  (cytosol)
   Genes: 469605.3.peg.735

27. glycerol-3-phosphate acyltransferase (C12:0) (G3PAT120), EC 2.3.1.15
   Dodecanoyl-ACP (n-C12:0ACP) + Glycerol 3-phosphate -> 1-acyl-sn-glycerol 3-phosphate(2-) + acyl carrier protein  (cytosol)
   Genes: 469605.3.peg.328 and 469605.3.peg.979

28. 1-tetradecanoyl-sn-glycerol 3-phosphate O-acyltransferase (n-C12:0) (AGPAT120), EC 2.3.1.51
   1-acyl-sn-glycerol 3-phosphate(2-) + Dodecanoyl-ACP (n-C12:0ACP) -> acyl carrier protein + 1,2-didodecanoyl-sn-glycerol 3-phosphate  (cytosol)
   Genes: 469605.3.peg.1887

29. CDP-diacylglycerol synthetase (n-C12:0) (DASYN120), EC 2.7.7.41
   CTP + H+ + 1,2-didodecanoyl-sn-glycerol 3-phosphate -> CDP-1,2-didodecanoylglycerol + Diphosphate  (cytosol)
   Genes: 469605.3.peg.1757

30. Phosphatidylglycerol synthase (n-C12:0) (PGSA120), EC 2.7.8.5
   CDP-1,2-didodecanoylglycerol + Glycerol 3-phosphate -> CMP + H+ + Phosphatidylglycerophosphate (didodecanoyl, n-C12:0)  (cytosol)
   Genes: 469605.3.peg.817

31. phosphatidylglycerol phosphate phosphatase (n-C14:0) (PGPP120), EC 3.1.3.27
   H2O + Phosphatidylglycerophosphate (didodecanoyl, n-C12:0) -> Phosphatidylglycerol (didodecanoyl, n-C12:0) + phosphate  (cytosol)
   Genes: 469605.3.peg.1212

32. Phosphatidylserine syntase (n-C12:0) (PSSA120), EC 2.7.8.8
   CDP-1,2-didodecanoylglycerol + L-serine -> CMP + H+ + phosphatidylserine (didodecanoyl, n-C12:0)  (cytosol)
   Genes: 469605.3.peg.309

33. Phosphatidylserine decarboxylase (n-C12:0) (PSD120), EC 4.1.1.65
   H+ + phosphatidylserine (didodecanoyl, n-C12:0) -> CO2 + phosphatidylethanolamine (didodecanoyl, n-C12:0)  (cytosol)
   Genes: 469605.3.peg.1281

34. glycerol-3-phosphate acyltransferase (C14:0) (G3PAT140), EC 2.3.1.15
   Glycerol 3-phosphate + Myristoyl-ACP (n-C14:0ACP) -> 1-tetradecanoyl-sn-glycerol 3-phosphate + acyl carrier protein  (cytosol)
   Genes: 469605.3.peg.328 and 469605.3.peg.979

35. 1-tetradecanoyl-sn-glycerol 3-phosphate O-acyltransferase (n-C14:0) (AGPAT140), EC 2.3.1.51
   1-tetradecanoyl-sn-glycerol 3-phosphate + Myristoyl-ACP (n-C14:0ACP) -> acyl carrier protein + 1,2-ditetradecanoyl-sn-glycerol 3-phosphate  (cytosol)
   Genes: 469605.3.peg.1887

36. glycerol-3-phosphate acyltransferase (C14:1) (G3PAT141), EC 2.3.1.15
   Glycerol 3-phosphate + cis-tetradec-7-enoyl-[acyl-carrier protein] (n-C14:1) -> 1-tetradec-7-enoyl-sn-glycerol 3-phosphate + acyl carrier protein  (cytosol)
   Genes: 469605.3.peg.328 and 469605.3.peg.979

37. 1-tetradec-7-enoyl-sn-glycerol 3-phosphate O-acyltransferase (n-C14:1) (AGPAT141), EC 2.3.1.51
   1-tetradec-7-enoyl-sn-glycerol 3-phosphate + cis-tetradec-7-enoyl-[acyl-carrier protein] (n-C14:1) -> acyl carrier protein + 1,2-ditetradec-7-enoyl-sn-glycerol 3-phosphate  (cytosol)
   Genes: 469605.3.peg.1887

38. CDP-diacylglycerol synthetase (n-C14:1) (DASYN141), EC 2.7.7.41
   CTP + H+ + 1,2-ditetradec-7-enoyl-sn-glycerol 3-phosphate -> CDP-1,2-ditetradec-7-enoylglycerol + Diphosphate  (cytosol)
   Genes: 469605.3.peg.1757

39. Phosphatidylglycerol synthase (n-C14:1) (PGSA141), EC 2.7.8.5
   CDP-1,2-ditetradec-7-enoylglycerol + Glycerol 3-phosphate -> CMP + H+ + Phosphatidylglycerophosphate (ditetradec-7-enoyl, n-C14:1)  (cytosol)
   Genes: 469605.3.peg.817

40. phosphatidylglycerol phosphate phosphatase (n-C14:1) (PGPP141), EC 3.1.3.27
   H2O + Phosphatidylglycerophosphate (ditetradec-7-enoyl, n-C14:1) -> Phosphatidylglycerol (ditetradec-7-enoyl, n-C14:1) + phosphate  (cytosol)
   Genes: 469605.3.peg.1212

41. Phosphatidylserine syntase (n-C14:1) (PSSA141), EC 2.7.8.8
   CDP-1,2-ditetradec-7-enoylglycerol + L-serine -> CMP + H+ + phosphatidylserine (ditetradec-7-enoyl, n-C14:1)  (cytosol)
   Genes: 469605.3.peg.309

42. Phosphatidylserine decarboxylase (n-C14:1) (PSD141), EC 4.1.1.65
   H+ + phosphatidylserine (ditetradec-7-enoyl, n-C14:1) -> CO2 + phosphatidylethanolamine (ditetradec-7-enoyl, n-C14:1)  (cytosol)
   Genes: 469605.3.peg.1281

43. glycerol-3-phosphate acyltransferase (C16:0) (G3PAT160), EC 2.3.1.15
   Glycerol 3-phosphate + Palmitoyl-ACP (n-C16:0ACP) -> 1-hexadecanoyl-sn-glycerol 3-phosphate + acyl carrier protein  (cytosol)
   Genes: 469605.3.peg.328 and 469605.3.peg.979

44. palmitoyl-1-acylglycerol-3-phosphate O-acyltransferase (ACOAAGPAT160), EC 2.3.1.51
   1-hexadecanoyl-sn-glycerol 3-phosphate + Palmitoyl-CoA (n-C16:0CoA) -> CoA + 1,2-dihexadecanoyl-sn-glycerol 3-phosphate  (cytosol)
   Genes: 469605.3.peg.1887

45. CDP-diacylglycerol synthetase (n-C16:0) (DASYN160), EC 2.7.7.41
   CTP + H+ + 1,2-dihexadecanoyl-sn-glycerol 3-phosphate -> CDP-1,2-dihexadecanoylglycerol + Diphosphate  (cytosol)
   Genes: 469605.3.peg.1757

46. Phosphatidylglycerol synthase (n-C16:0) (PGSA160), EC 2.7.8.5
   CDP-1,2-dihexadecanoylglycerol + Glycerol 3-phosphate -> CMP + H+ + Phosphatidylglycerophosphate (dihexadecanoyl, n-C16:0)  (cytosol)
   Genes: 469605.3.peg.817

47. phosphatidylglycerol phosphate phosphatase (n-C16:0) (PGPP160), EC 3.1.3.27
   H2O + Phosphatidylglycerophosphate (dihexadecanoyl, n-C16:0) -> Phosphatidylglycerol (dihexadecanoyl, n-C16:0) + phosphate  (cytosol)
   Genes: 469605.3.peg.1212

48. Phosphatidylserine syntase (n-C16:0) (PSSA160), EC 2.7.8.8
   CDP-1,2-dihexadecanoylglycerol + L-serine -> CMP + H+ + phosphatidylserine (dihexadecanoyl, n-C16:0)  (cytosol)
   Genes: 469605.3.peg.309

49. Phosphatidylserine decarboxylase (n-C16:0) (PSD160), EC 4.1.1.65
   H+ + phosphatidylserine (dihexadecanoyl, n-C16:0) -> CO2 + phosphatidylethanolamine (dihexadecanoyl, n-C16:0)  (cytosol)
   Genes: 469605.3.peg.1281

50. 1-hexadecanoyl-sn-glycerol 3-phosphate O-acyltransferase (n-C16:0) (AGPAT160), EC 2.3.1.51
   1-hexadecanoyl-sn-glycerol 3-phosphate + Palmitoyl-ACP (n-C16:0ACP) -> acyl carrier protein + 1,2-dihexadecanoyl-sn-glycerol 3-phosphate  (cytosol)
   Genes: 469605.3.peg.1887

51. glycerol-3-phosphate acyltransferase (C16:1) (G3PAT161), EC 2.3.1.15
   Glycerol 3-phosphate + cis-hexadec-9-enoyl-[acyl-carrier protein] (n-C16:1) -> 1-hexadec-9-enoyl-sn-glycerol 3-phosphate + acyl carrier protein  (cytosol)
   Genes: 469605.3.peg.328 and 469605.3.peg.979

52. 1-hexadec-7-enoyl-sn-glycerol 3-phosphate O-acyltransferase (n-C16:1) (AGPAT161), EC 2.3.1.51
   1-hexadec-9-enoyl-sn-glycerol 3-phosphate + cis-hexadec-9-enoyl-[acyl-carrier protein] (n-C16:1) -> acyl carrier protein + 1,2-dihexadec-9-enoyl-sn-glycerol 3-phosphate  (cytosol)
   Genes: 469605.3.peg.1887

53. CDP-diacylglycerol synthetase (n-C16:1) (DASYN161), EC 2.7.7.41
   CTP + H+ + 1,2-dihexadec-9-enoyl-sn-glycerol 3-phosphate -> CDP-1,2-dihexadec-9-enoylglycerol + Diphosphate  (cytosol)
   Genes: 469605.3.peg.1757

54. Phosphatidylglycerol synthase (n-C16:1) (PGSA161), EC 2.7.8.5
   CDP-1,2-dihexadec-9-enoylglycerol + Glycerol 3-phosphate -> CMP + H+ + Phosphatidylglycerophosphate (dihexadec-9-enoyl, n-C16:1)  (cytosol)
   Genes: 469605.3.peg.817

55. phosphatidylglycerol phosphate phosphatase (n-C16:1) (PGPP161), EC 3.1.3.27
   H2O + Phosphatidylglycerophosphate (dihexadec-9-enoyl, n-C16:1) -> Phosphatidylglycerol (dihexadec-9-enoyl, n-C16:1) + phosphate  (cytosol)
   Genes: 469605.3.peg.1212

56. Phosphatidylserine syntase (n-C16:1) (PSSA161), EC 2.7.8.8
   CDP-1,2-dihexadec-9-enoylglycerol + L-serine -> CMP + H+ + phosphatidylserine (dihexadec-9-enoyl, n-C16:1)  (cytosol)
   Genes: 469605.3.peg.309

57. Phosphatidylserine decarboxylase (n-C16:1) (PSD161), EC 4.1.1.65
   H+ + phosphatidylserine (dihexadec-9-enoyl, n-C16:1) -> CO2 + phosphatidylethanolamine (dihexadec-9enoyl, n-C16:1)  (cytosol)
   Genes: 469605.3.peg.1281

58. glycerol-3-phosphate acyltransferase (C18:0) (G3PAT180), EC 2.3.1.15
   Glycerol 3-phosphate + Octadecanoyl-ACP (n-C18:0ACP) -> 1-octadecanoyl-sn-glycerol 3-phosphate + acyl carrier protein  (cytosol)
   Genes: 469605.3.peg.328 and 469605.3.peg.979

59. stearoyl-1-acylglycerol-3-phosphate O-acyltransferase (ACOAAGPAT180), EC 2.3.1.51
   1-octadecanoyl-sn-glycerol 3-phosphate + Stearoyl-CoA (n-C18:0CoA) -> CoA + 1,2-dioctadecanoyl-sn-glycerol 3-phosphate  (cytosol)
   Genes: 469605.3.peg.1887

60. CDP-diacylglycerol synthetase (n-C18:0) (DASYN180), EC 2.7.7.41
   CTP + H+ + 1,2-dioctadecanoyl-sn-glycerol 3-phosphate -> CDP-1,2-dioctadecanoylglycerol + Diphosphate  (cytosol)
   Genes: 469605.3.peg.1757

61. Phosphatidylglycerol synthase (n-C18:0) (PGSA180), EC 2.7.8.5
   CDP-1,2-dioctadecanoylglycerol + Glycerol 3-phosphate -> CMP + H+ + Phosphatidylglycerophosphate (dioctadecanoyl, n-C18:0)  (cytosol)
   Genes: 469605.3.peg.817

62. phosphatidylglycerol phosphate phosphatase (n-C18:0) (PGPP180), EC 3.1.3.27
   H2O + Phosphatidylglycerophosphate (dioctadecanoyl, n-C18:0) -> Phosphatidylglycerol (dioctadecanoyl, n-C18:0) + phosphate  (cytosol)
   Genes: 469605.3.peg.1212

63. Phosphatidylserine syntase (n-C18:0) (PSSA180), EC 2.7.8.8
   CDP-1,2-dioctadecanoylglycerol + L-serine -> CMP + H+ + phosphatidylserine (dioctadecanoyl, n-C18:0)  (cytosol)
   Genes: 469605.3.peg.309

64. Phosphatidylserine decarboxylase (n-C18:0) (PSD180), EC 4.1.1.65
   H+ + phosphatidylserine (dioctadecanoyl, n-C18:0) -> CO2 + phosphatidylethanolamine (dioctadecanoyl, n-C18:0)  (cytosol)
   Genes: 469605.3.peg.1281

65. 1-octadecanoyl-sn-glycerol 3-phosphate O-acyltransferase (n-C18:0) (AGPAT180), EC 2.3.1.51
   1-octadecanoyl-sn-glycerol 3-phosphate + Octadecanoyl-ACP (n-C18:0ACP) -> acyl carrier protein + 1,2-dioctadecanoyl-sn-glycerol 3-phosphate  (cytosol)
   Genes: 469605.3.peg.1887

66. glycerol-3-phosphate acyltransferase (C18:1) (G3PAT181), EC 2.3.1.15
   Glycerol 3-phosphate + cis-octadec-11-enoyl-[acyl-carrier protein] (n-C18:1) -> 1-octadec-11-enoyl-sn-glycerol 3-phosphate + acyl carrier protein  (cytosol)
   Genes: 469605.3.peg.328 and 469605.3.peg.979

67. 1-octadec-7-enoyl-sn-glycerol 3-phosphate O-acyltransferase (n-C18:1) (AGPAT181), EC 2.3.1.51
   1-octadec-11-enoyl-sn-glycerol 3-phosphate + cis-octadec-11-enoyl-[acyl-carrier protein] (n-C18:1) -> acyl carrier protein + 1,2-dioctadec-11-enoyl-sn-glycerol 3-phosphate  (cytosol)
   Genes: 469605.3.peg.1887

68. CDP-diacylglycerol synthetase (n-C18:1) (DASYN181), EC 2.7.7.41
   CTP + H+ + 1,2-dioctadec-11-enoyl-sn-glycerol 3-phosphate -> CDP-1,2-dioctadec-11-enoylglycerol + Diphosphate  (cytosol)
   Genes: 469605.3.peg.1757

69. Phosphatidylglycerol synthase (n-C18:1) (PGSA181), EC 2.7.8.5
   CDP-1,2-dioctadec-11-enoylglycerol + Glycerol 3-phosphate -> CMP + H+ + Phosphatidylglycerophosphate (dioctadec-11-enoyl, n-C18:1)  (cytosol)
   Genes: 469605.3.peg.817

70. phosphatidylglycerol phosphate phosphatase (n-C18:1) (PGPP181), EC 3.1.3.27
   H2O + Phosphatidylglycerophosphate (dioctadec-11-enoyl, n-C18:1) -> Phosphatidylglycerol (dioctadec-11-enoyl, n-C18:1) + phosphate  (cytosol)
   Genes: 469605.3.peg.1212

71. Phosphatidylserine syntase (n-C18:1) (PSSA181), EC 2.7.8.8
   CDP-1,2-dioctadec-11-enoylglycerol + L-serine -> CMP + H+ + phosphatidylserine (dioctadec-11-enoyl, n-C18:1)  (cytosol)
   Genes: 469605.3.peg.309

72. Phosphatidylserine decarboxylase (n-C18:1) (PSD181), EC 4.1.1.65
   H+ + phosphatidylserine (dioctadec-11-enoyl, n-C18:1) -> CO2 + phosphatidylethanolamine (dioctadec-11-enoyl, n-C18:1)  (cytosol)
   Genes: 469605.3.peg.1281

73. anteisopentadecanoyl-glycerol-3-phosphate O-acyltransferase (G3PATAI15), EC 2.3.1.15
   fa4coa,Anteiso-C15:0 CoA Anteisopentadecanoyl-CoA + Glycerol 3-phosphate + H+ -> 1-anteisopentadecanoyl-sn-glycerol 3-phosphate (12-methyl-tetradecanoyl, anteiso-C15) + CoA  (cytosol)
   Genes: 469605.3.peg.328 and 469605.3.peg.979

74. anteisopentadecanoyl-1-acylglycerol-3-phosphate O-acyltransferase (ACOAAGPATAI15), EC 2.3.1.51
   1-anteisopentadecanoyl-sn-glycerol 3-phosphate (12-methyl-tetradecanoyl, anteiso-C15) + fa4coa,Anteiso-C15:0 CoA Anteisopentadecanoyl-CoA -> CoA + H+ + 1,2-dianteisopentadecanoyl-sn-glycerol 3-phosphate (12-methyl-tetradecanoyl, anteiso-C15)  (cytosol)
   Genes: 469605.3.peg.1887

75. anteisopentadecanoyl-phosphatidate cytidylyltransferase (DASYNAI15), EC 2.7.7.41
   CTP + H+ + 1,2-dianteisopentadecanoyl-sn-glycerol 3-phosphate (12-methyl-tetradecanoyl, anteiso-C15) -> CDP-1,2-dianteisopentadecanoylglycerol (12-methyl-tetradecanoyl, anteiso-C15) + Diphosphate  (cytosol)
   Genes: 469605.3.peg.1757

76. anteisopentadecanoyl-CDPdiacylglycerolsn-glycerol-3-phosphate 3-phosphatidyltransferase (PGSAAI15), EC 2.7.8.5
   CDP-1,2-dianteisopentadecanoylglycerol (12-methyl-tetradecanoyl, anteiso-C15) + Glycerol 3-phosphate -> CMP + H+ + Phosphatidylglycerophosphate (12-methyl-tetradecanoyl, anteiso-C15)  (cytosol)
   Genes: 469605.3.peg.817

77. anteisopentadecanoyl-Phosphatidylglycerophosphate phosphohydrolase (PGPPAI15), EC 3.1.3.27
   H2O + Phosphatidylglycerophosphate (12-methyl-tetradecanoyl, anteiso-C15) -> Phosphatidylglycerol (12-methyl-tetradecanoyl, anteiso-C15) + phosphate  (cytosol)
   Genes: 469605.3.peg.1212

78. anteisopentadecanoyl-CDPdiacylglycerol-serine O-phosphatidyltransferase (PSSAAI15), EC 2.7.8.8
   CDP-1,2-dianteisopentadecanoylglycerol (12-methyl-tetradecanoyl, anteiso-C15) + L-serine -> CMP + H+ + Phosphatidylserine (12-methyl-tetradecanoyl, anteiso-C15)  (cytosol)
   Genes: 469605.3.peg.309

79. anteisopentadecanoyl-phosphatidylserine decarboxylase (PSDAI15), EC 4.1.1.65
   H+ + Phosphatidylserine (12-methyl-tetradecanoyl, anteiso-C15) -> CO2 + Phosphatidylethanolamine (12-methyl-tetradecanoyl, anteiso-C15)  (cytosol)
   Genes: 469605.3.peg.1281

80. anteisoheptadecanoyl-glycerol-3-phosphate O-acyltransferase (G3PATAI17), EC 2.3.1.15
   fa12coa,Anteiso-C17:0 CoA Anteisoheptadecanoyl-CoA + Glycerol 3-phosphate -> 1-anteisoheptadecanoyl-sn-glycerol 3-phosphate (14-methyl-hexadecanoyl, anteiso-C17) + CoA  (cytosol)
   Genes: 469605.3.peg.328 and 469605.3.peg.979

81. anteisoheptadecanoyl-1-acylglycerol-3-phosphate O-acyltransferase (ACOAAGPATAI17), EC 2.3.1.51
   1-anteisoheptadecanoyl-sn-glycerol 3-phosphate (14-methyl-hexadecanoyl, anteiso-C17) + fa12coa,Anteiso-C17:0 CoA Anteisoheptadecanoyl-CoA -> CoA + 1,2-dianteisoheptadecanoyl-sn-glycerol 3-phosphate (14-methyl-hexadecanoyl, anteiso-C17)  (cytosol)
   Genes: 469605.3.peg.1887

82. anteisoheptadecanoyl-phosphatidate cytidylyltransferase (DASYNAI17), EC 2.7.7.41
   CTP + H+ + 1,2-dianteisoheptadecanoyl-sn-glycerol 3-phosphate (14-methyl-hexadecanoyl, anteiso-C17) -> CDP-1,2-dianteisoheptadecanoylglycerol (14-methyl-hexadecanoyl, anteiso-C17) + Diphosphate  (cytosol)
   Genes: 469605.3.peg.1757

83. anteisoheptadecanoyl-CDPdiacylglycerolsn-glycerol-3-phosphate 3-phosphatidyltransferase (PGSAAI17), EC 2.7.8.5
   CDP-1,2-dianteisoheptadecanoylglycerol (14-methyl-hexadecanoyl, anteiso-C17) + Glycerol 3-phosphate -> CMP + H+ + Phosphatidylglycerophosphate (14-methyl-hexadecanoyl, anteiso-C17)  (cytosol)
   Genes: 469605.3.peg.817

84. anteisoheptadecanoyl-Phosphatidylglycerophosphate phosphohydrolase (PGPPAI17), EC 3.1.3.27
   H2O + Phosphatidylglycerophosphate (14-methyl-hexadecanoyl, anteiso-C17) -> Phosphatidylglycerol (14-methyl-hexadecanoyl, anteiso-C17) + phosphate  (cytosol)
   Genes: 469605.3.peg.1212

85. anteisoheptadecanoyl-CDPdiacylglycerol-serine O-phosphatidyltransferase (PSSAAI17), EC 2.7.8.8
   CDP-1,2-dianteisoheptadecanoylglycerol (14-methyl-hexadecanoyl, anteiso-C17) + L-serine -> CMP + H+ + Phosphatidylserine (14-methyl-hexadecanoyl, anteiso-C17)  (cytosol)
   Genes: 469605.3.peg.309

86. anteisoheptadecanoyl-phosphatidylserine decarboxylase (PSDAI17), EC 4.1.1.65
   H+ + Phosphatidylserine (14-methyl-hexadecanoyl, anteiso-C17) -> CO2 + Phosphatidylethanolamine (14-methyl-hexadecanoyl, anteiso-C17)  (cytosol)
   Genes: 469605.3.peg.1281

87. isotetradecanoyl-glycerol-3-phosphate O-acyltransferase (G3PATI14), EC 2.3.1.15
   Glycerol 3-phosphate + H+ + fa1coa,Iso-C14:0 CoA Isotetradecanoyl-CoA -> 1-isotetradecanoyl-sn-glycerol 3-phosphate (12-methyl-tridecanoyl, iso-C14) + CoA  (cytosol)
   Genes: 469605.3.peg.328 and 469605.3.peg.979

88. isotetradecanoyl-1-acylglycerol-3-phosphate O-acyltransferase (ACOAAGPATI14), EC 2.3.1.51
   1-isotetradecanoyl-sn-glycerol 3-phosphate (12-methyl-tridecanoyl, iso-C14) + fa1coa,Iso-C14:0 CoA Isotetradecanoyl-CoA -> CoA + H+ + 1,2-diisotetradecanoyl-sn-glycerol 3-phosphate (12-methyl-tridecanoyl, iso-C14)  (cytosol)
   Genes: 469605.3.peg.1887

89. isotetradecanoyl-phosphatidate cytidylyltransferase (DASYNI14), EC 2.7.7.41
   CTP + H+ + 1,2-diisotetradecanoyl-sn-glycerol 3-phosphate (12-methyl-tridecanoyl, iso-C14) -> CDP-1,2-diisotetradecanoylglycerol (12-methyl-tridecanoyl, iso-C14) + Diphosphate  (cytosol)
   Genes: 469605.3.peg.1757

90. isotetradecanoyl-CDPdiacylglycerolsn-glycerol-3-phosphate 3-phosphatidyltransferase (PGSAI14), EC 2.7.8.5
   CDP-1,2-diisotetradecanoylglycerol (12-methyl-tridecanoyl, iso-C14) + Glycerol 3-phosphate -> CMP + H+ + Phosphatidylglycerophosphate (12-methyltridecanoyl, iso-C14)  (cytosol)
   Genes: 469605.3.peg.817

91. isotetradecanoyl-Phosphatidylglycerophosphate phosphohydrolase (PGPPI14), EC 3.1.3.27
   H2O + Phosphatidylglycerophosphate (12-methyltridecanoyl, iso-C14) -> Phosphatidylglycerol (12-methyltridecanoyl, iso-C14) + phosphate  (cytosol)
   Genes: 469605.3.peg.1212

92. isotetradecanoyl-CDPdiacylglycerol-serine O-phosphatidyltransferase (PSSAI14), EC 2.7.8.8
   CDP-1,2-diisotetradecanoylglycerol (12-methyl-tridecanoyl, iso-C14) + L-serine -> CMP + H+ + Phosphatidylserine (12-methyl-tridecanoyl, iso-C14)  (cytosol)
   Genes: 469605.3.peg.309

93. isotetradecanoyl-phosphatidylserine decarboxylase (PSDI14), EC 4.1.1.65
   H+ + Phosphatidylserine (12-methyl-tridecanoyl, iso-C14) -> CO2 + Phosphatidylethanolamine (12-methyl-tridecanoyl, iso-C14)  (cytosol)
   Genes: 469605.3.peg.1281

94. isopentadecanoyl-glycerol-3-phosphate O-acyltransferase (G3PATI15), EC 2.3.1.15
   Glycerol 3-phosphate + H+ + fa3coa,Iso-C15:0 CoA Isopentadecanoyl-CoA -> 1-isopentadecanoyl-sn-glycerol 3-phosphate (13-methyl-tetradecanoyl, iso-C15) + CoA  (cytosol)
   Genes: 469605.3.peg.328 and 469605.3.peg.979

95. isopentadecanoyl-1-acylglycerol-3-phosphate O-acyltransferase (ACOAAGPATI15), EC 2.3.1.51
   1-isopentadecanoyl-sn-glycerol 3-phosphate (13-methyl-tetradecanoyl, iso-C15) + fa3coa,Iso-C15:0 CoA Isopentadecanoyl-CoA -> CoA + H+ + 1,2-diisopentadecanoyl-sn-glycerol 3-phosphate (13-methyl-tetradecanoyl, iso-C15)  (cytosol)
   Genes: 469605.3.peg.1887

96. isopentadecanoyl-phosphatidate cytidylyltransferase (DASYNI15), EC 2.7.7.41
   CTP + H+ + 1,2-diisopentadecanoyl-sn-glycerol 3-phosphate (13-methyl-tetradecanoyl, iso-C15) -> CDP-1,2-diisopentadecanoylglycerol (13-methyl-tetradecanoyl, iso-C15) + Diphosphate  (cytosol)
   Genes: 469605.3.peg.1757

97. isopentadecanoyl-CDPdiacylglycerolsn-glycerol-3-phosphate 3-phosphatidyltransferase (PGSAI15), EC 2.7.8.5
   CDP-1,2-diisopentadecanoylglycerol (13-methyl-tetradecanoyl, iso-C15) + Glycerol 3-phosphate -> CMP + H+ + Phosphatidylglycerophosphate (13-methyltetradecanoyl, iso-C15)  (cytosol)
   Genes: 469605.3.peg.817

98. isopentadecanoyl-Phosphatidylglycerophosphate phosphohydrolase (PGPPI15), EC 3.1.3.27
   H2O + Phosphatidylglycerophosphate (13-methyltetradecanoyl, iso-C15) -> Phosphatidylglycerol (13-methyltetradecanoyl, iso-C15) + phosphate  (cytosol)
   Genes: 469605.3.peg.1212

99. isopentadecanoyl-CDPdiacylglycerol-serine O-phosphatidyltransferase (PSSAI15), EC 2.7.8.8
   CDP-1,2-diisopentadecanoylglycerol (13-methyl-tetradecanoyl, iso-C15) + L-serine -> CMP + H+ + Phosphatidylserine (13-methyl-tetradecanoyl, iso-C15)  (cytosol)
   Genes: 469605.3.peg.309

100. isopentadecanoyl-phosphatidylserine decarboxylase (PSDI15), EC 4.1.1.65
   H+ + Phosphatidylserine (13-methyl-tetradecanoyl, iso-C15) -> CO2 + Phosphatidylethanolamine (13-methyl-tetradecanoyl, iso-C15)  (cytosol)
   Genes: 469605.3.peg.1281

101. isohexadecanoyl-glycerol-3-phosphate O-acyltransferase (G3PATI16), EC 2.3.1.15
   Glycerol 3-phosphate + H+ + fa6coa,Iso-C16:0 CoA Isohexadecanoyl-CoA -> 1-isohexadecanoyl-sn-glycerol 3-phosphate (14-methyl-pentadecanoyl, iso-C16) + CoA  (cytosol)
   Genes: 469605.3.peg.328 and 469605.3.peg.979

102. isohexadecanoyl-1-acylglycerol-3-phosphate O-acyltransferase (ACOAAGPATI16), EC 2.3.1.51
   1-isohexadecanoyl-sn-glycerol 3-phosphate (14-methyl-pentadecanoyl, iso-C16) + fa6coa,Iso-C16:0 CoA Isohexadecanoyl-CoA -> CoA + H+ + 1,2-diisohexadecanoyl-sn-glycerol 3-phosphate (14-methyl-pentadecanoyl, iso-C16)  (cytosol)
   Genes: 469605.3.peg.1887

103. isohexadecanoyl-phosphatidate cytidylyltransferase (DASYNI16), EC 2.7.7.41
   CTP + H+ + 1,2-diisohexadecanoyl-sn-glycerol 3-phosphate (14-methyl-pentadecanoyl, iso-C16) -> CDP-1,2-diisohexadecanoylglycerol (14-methyl-pentadecanoyl, iso-C16) + Diphosphate  (cytosol)
   Genes: 469605.3.peg.1757

104. isohexadecanoyl-CDPdiacylglycerolsn-glycerol-3-phosphate 3-phosphatidyltransferase (PGSAI16), EC 2.7.8.5
   CDP-1,2-diisohexadecanoylglycerol (14-methyl-pentadecanoyl, iso-C16) + Glycerol 3-phosphate -> CMP + H+ + Phosphatidylglycerophosphate (14-methylpentadecanoyl, iso-C16)  (cytosol)
   Genes: 469605.3.peg.817

105. isohexadecanoyl-Phosphatidylglycerophosphate phosphohydrolase (PGPPI16), EC 3.1.3.27
   H2O + Phosphatidylglycerophosphate (14-methylpentadecanoyl, iso-C16) -> Phosphatidylglycerol (14-methylpentadecanoyl, iso-C16) + phosphate  (cytosol)
   Genes: 469605.3.peg.1212

106. isohexadecanoyl-CDPdiacylglycerol-serine O-phosphatidyltransferase (PSSAI16), EC 2.7.8.8
   CDP-1,2-diisohexadecanoylglycerol (14-methyl-pentadecanoyl, iso-C16) + L-serine -> CMP + H+ + Phosphatidylserine (14-methyl-pentadecanoyl, iso-C16)  (cytosol)
   Genes: 469605.3.peg.309

107. isohexadecanoyl-phosphatidylserine decarboxylase (PSDI16), EC 4.1.1.65
   H+ + Phosphatidylserine (14-methyl-pentadecanoyl, iso-C16) -> CO2 + Phosphatidylethanolamine (14-methyl-pentadecanoyl, iso-C16)  (cytosol)
   Genes: 469605.3.peg.1281

108. isoheptadecanoyl-glycerol-3-phosphate O-acyltransferase (G3PATI17), EC 2.3.1.15
   Glycerol 3-phosphate + fa11coa, Iso-C17:0 CoA Isoheptadecanoyl-CoA -> 1-isoheptadecanoyl-sn-glycerol 3-phosphate (15-methyl-hexadecanoyl, iso-C17) + CoA  (cytosol)
   Genes: 469605.3.peg.328 and 469605.3.peg.979

109. isoheptadecanoyl-1-acylglycerol-3-phosphate O-acyltransferase (ACOAAGPATI17), EC 2.3.1.51
   1-isoheptadecanoyl-sn-glycerol 3-phosphate (15-methyl-hexadecanoyl, iso-C17) + fa11coa, Iso-C17:0 CoA Isoheptadecanoyl-CoA -> CoA + 1,2-diisoheptadecanoyl-sn-glycerol 3-phosphate (15-methyl-hexadecanoyl, iso-C17)  (cytosol)
   Genes: 469605.3.peg.1887

110. isoheptadecanoyl-phosphatidate cytidylyltransferase (DASYNI17), EC 2.7.7.41
   CTP + H+ + 1,2-diisoheptadecanoyl-sn-glycerol 3-phosphate (15-methyl-hexadecanoyl, iso-C17) -> CDP-1,2-diisoheptadecanoylglycerol (15-methyl-hexadecanoyl, iso-C17) + Diphosphate  (cytosol)
   Genes: 469605.3.peg.1757

111. isoheptadecanoyl-CDPdiacylglycerolsn-glycerol-3-phosphate 3-phosphatidyltransferase (PGSAI17), EC 2.7.8.5
   CDP-1,2-diisoheptadecanoylglycerol (15-methyl-hexadecanoyl, iso-C17) + Glycerol 3-phosphate -> CMP + H+ + Phosphatidylglycerophosphate (15-methyl-hexadecanoyl, iso-C17)  (cytosol)
   Genes: 469605.3.peg.817

112. isoheptadecanoyl-Phosphatidylglycerophosphate phosphohydrolase (PGPPI17), EC 3.1.3.27
   H2O + Phosphatidylglycerophosphate (15-methyl-hexadecanoyl, iso-C17) -> Phosphatidylglycerol (15-methyl-hexadecanoyl, iso-C17) + phosphate  (cytosol)
   Genes: 469605.3.peg.1212

113. isoheptadecanoyl-CDPdiacylglycerol-serine O-phosphatidyltransferase (PSSAI17), EC 2.7.8.8
   CDP-1,2-diisoheptadecanoylglycerol (15-methyl-hexadecanoyl, iso-C17) + L-serine -> CMP + H+ + Phosphatidylserine (15-methyl-hexadecanoyl, iso-C17)  (cytosol)
   Genes: 469605.3.peg.309

114. isoheptadecanoyl-phosphatidylserine decarboxylase (PSDI17), EC 4.1.1.65
   H+ + Phosphatidylserine (15-methyl-hexadecanoyl, iso-C17) -> CO2 + Phosphatidylethanolamine (15-methyl-hexadecanoyl, iso-C17)  (cytosol)
   Genes: 469605.3.peg.1281

115. Glycerol-3-Phosphate Dehydrogenase (NAD) (G3PD1), EC 1.1.1.94
   Glycerol 3-phosphate + NAD+ <-> Dihydroxyacetone phosphate + H+ + NADH  (cytosol)
   Genes: 469605.3.peg.327

116. glycerol-3-phosphate dehydrogenase (NADP) (G3PD2), EC 1.1.1.94
   Glycerol 3-phosphate + NADP+ -> Dihydroxyacetone phosphate + H+ + NADPH  (cytosol)
   Genes: 469605.3.peg.327

117. Phosphatidylserine syntase (n-C14:0) (PSSA140), EC 2.7.8.8
   CDP-1,2-ditetradecanoylglycerol + L-serine -> CMP + H+ + phosphatidylserine (ditetradecanoyl, n-C14:0)  (cytosol)
   Genes: 469605.3.peg.309

118. Phosphatidylserine decarboxylase (n-C14:0) (PSD140), EC 4.1.1.65
   H+ + phosphatidylserine (ditetradecanoyl, n-C14:0) -> CO2 + phosphatidylethanolamine (ditetradecanoyl, n-C14:0)  (cytosol)
   Genes: 469605.3.peg.1281

119. 6-carboxyhexanoate-CoA ligase (CHCOAL), EC 6.2.1.14
   ATP + CoA + Pimelate -> AMP + Pimeloyl-CoA + Diphosphate  (cytosol)

120. diacylglycerol kinase (n-C12:0) (DAGK120), EC 2.7.1.107
   1,2-Diacyl-sn-glycerol (didodecanoyl, n-C12:0) + ATP -> ADP + H+ + 1,2-didodecanoyl-sn-glycerol 3-phosphate  (cytosol)
   Genes: 469605.3.peg.357

121. diacylglycerol kinase (n-C14:0) (DAGK140), EC 2.7.1.107
   1,2-Diacyl-sn-glycerol (ditetradecanoyl, n-C14:0) + ATP -> ADP + H+ + 1,2-ditetradecanoyl-sn-glycerol 3-phosphate  (cytosol)
   Genes: 469605.3.peg.357

122. diacylglycerol kinase (n-C14:1) (DAGK141), EC 2.7.1.107
   1,2-Diacyl-sn-glycerol (ditetradec-7-enoyl, n-C14:1) + ATP -> ADP + H+ + 1,2-ditetradec-7-enoyl-sn-glycerol 3-phosphate  (cytosol)
   Genes: 469605.3.peg.357

123. diacylglycerol kinase (n-C16:0) (DAGK160), EC 2.7.1.107
   1,2-Diacyl-sn-glycerol (dihexadecanoyl, n-C16:0) + ATP -> ADP + H+ + 1,2-dihexadecanoyl-sn-glycerol 3-phosphate  (cytosol)
   Genes: 469605.3.peg.357

124. diacylglycerol kinase (n-C16:1) (DAGK161), EC 2.7.1.107
   1,2-Diacyl-sn-glycerol (dihexadec-9-enoyl, n-C16:1) + ATP -> ADP + H+ + 1,2-dihexadec-9-enoyl-sn-glycerol 3-phosphate  (cytosol)
   Genes: 469605.3.peg.357

125. diacylglycerol kinase (n-C18:0) (DAGK180), EC 2.7.1.107
   1,2-Diacyl-sn-glycerol (dioctadecanoyl, n-C18:0) + ATP -> ADP + H+ + 1,2-dioctadecanoyl-sn-glycerol 3-phosphate  (cytosol)
   Genes: 469605.3.peg.357

126. diacylglycerol kinase (n-C18:1) (DAGK181), EC 2.7.1.107
   1,2-Diacyl-sn-glycerol (dioctadec-11-enoyl, n-C18:1) + ATP -> ADP + H+ + 1,2-dioctadec-11-enoyl-sn-glycerol 3-phosphate  (cytosol)
   Genes: 469605.3.peg.357

127. Glycerophosphodiester Phosphodiesterase (Glycerophosphocholine) (GPDDA1), EC 3.1.4.2, 3.1.4.46
   sn-Glycero-3-phosphocholine + H2O -> Choline + Glycerol 3-phosphate + H+  (cytosol)
   Genes: 469605.3.peg.1720

128. Glycerophosphodiester phosphodiesterase (Glycerophosphoethanolamine) (GPDDA2), EC 3.1.4.46
   sn-Glycero-3-phosphoethanolamine + H2O -> Ethanolamine + Glycerol 3-phosphate + H+  (cytosol)
   Genes: 469605.3.peg.1720

129. Glycerophosphodiester phosphodiesterase (Glycerophosphoglycerol) (GPDDA4), EC 3.1.4.46
   Glycerophosphoglycerol + H2O -> Glycerol 3-phosphate + Glycerol + H+  (cytosol)
   Genes: 469605.3.peg.1720

130. anteisoheptadecanoyl-Diacylglycerol kinase (IAHDGK), EC 2.7.1.107
   1,2-Dianteisoheptadecanoyl-sn-glycerol + ATP -> ADP + H+ + 1,2-dianteisoheptadecanoyl-sn-glycerol 3-phosphate (14-methyl-hexadecanoyl, anteiso-C17)  (cytosol)
   Genes: 469605.3.peg.357

131. anteisopentadecanoyl-Diacylglycerol kinase (IAPDGK), EC 2.7.1.107
   1,2-Dianteisopentadecanoyl-sn-glycerol + ATP -> ADP + H+ + 1,2-dianteisopentadecanoyl-sn-glycerol 3-phosphate (12-methyl-tetradecanoyl, anteiso-C15)  (cytosol)
   Genes: 469605.3.peg.357

132. isoheptadecanoyl-Diacylglycerol kinase (IHDGK), EC 2.7.1.107
   1,2-Diisoheptadecanoyl-sn-glycerol + ATP -> ADP + H+ + 1,2-diisoheptadecanoyl-sn-glycerol 3-phosphate (15-methyl-hexadecanoyl, iso-C17)  (cytosol)
   Genes: 469605.3.peg.357

133. isohexadecanoyl-Diacylglycerol kinase (IHXDGK), EC 2.7.1.107
   1,2-Diisohexadecanoyl-sn-glycerol + ATP -> ADP + H+ + 1,2-diisohexadecanoyl-sn-glycerol 3-phosphate (14-methyl-pentadecanoyl, iso-C16)  (cytosol)
   Genes: 469605.3.peg.357

134. isopentadecanoyl-Diacylglycerol kinase (IPDGK), EC 2.7.1.107
   1,2-Diisopentadecanoyl-sn-glycerol + ATP -> ADP + H+ + 1,2-diisopentadecanoyl-sn-glycerol 3-phosphate (13-methyl-tetradecanoyl, iso-C15)  (cytosol)
   Genes: 469605.3.peg.357

135. isotetradecanoyl-Diacylglycerol kinase (ITDGK), EC 2.7.1.107
   1,2-Diisotetradecanoyl-sn-glycerol + ATP -> ADP + H+ + 1,2-diisotetradecanoyl-sn-glycerol 3-phosphate (12-methyl-tridecanoyl, iso-C14)  (cytosol)
   Genes: 469605.3.peg.357

Genes: 469605.3.peg.981, 469605.3.peg.1887, 469605.3.peg.753, 469605.3.peg.357, 469605.3.peg.1757, 469605.3.peg.328, 469605.3.peg.979, 469605.3.peg.327, 469605.3.peg.735, 469605.3.peg.1720, 469605.3.peg.1212, 469605.3.peg.817, 469605.3.peg.1281, 469605.3.peg.309